Organism: Citrus x clementina. Proteins placed by automatic annotation (unreviewed entries).

Sub-pathway: L-cysteine from L-serine
Step 1 of 2: serine O-acetyltransferase (EC 2.3.1.30). Genes: CICLE_v10009063mg (V4TVU0)
  L-serine + acetyl-CoA = O-acetyl-L-serine + CoA [RHEA:24560]

Not placed at a step:
Other members. Genes: CICLE_v10008523mg (V4UTB4)

Pathway: L-cysteine biosynthesis (amino-acid biosynthesis) in Citrus x clementina.
